A KEGG organism pathway
Organism: Mycolicibacterium insubricum (Prokaryotes > Bacteria > Actinomycetota > Mycolicibacterium)
Projected from a reference pathway through KEGG orthologs, so not all of it need apply to this organism.

Reactions
  L-Asparagine => L-Aspartate. L-Asparagine + H2O <=> L-Aspartate + Ammonia (R00485, EC 3.5.1.1). Catalysed by L-asparaginase: MINS_24840.
  Glycine <=> L-Serine. 5,10-Methylenetetrahydrofolate + Glycine + H2O <=> Tetrahydrofolate + L-Serine (R00945, EC 2.1.2.1). Catalysed by glycine hydroxymethyltransferase: glyA (MINS_38560).

Name of this pathway: Cyanoamino acid metabolism - Mycolicibacterium insubricum
KEGG pathway mij00460
Class: Metabolism > Metabolism of other amino acids
